Pathway: Mycolic acid biosynthesis - Turicibacter sanguinis
KEGG pathway tsg00074
Organism: Turicibacter sanguinis (Prokaryotes > Bacteria > other Bacillota > Turicibacter)
Derived from the reference map by orthology, which does not show that the pathway is active here.
Class: Metabolism > Lipid metabolism

Mycolic acids are alpha-alkyl, beta-hydroxy long-chain fatty acids, which are essential components of the cell walls of mycobacteria and related bacteria such as Nocardia and Rhodococcus. The structures of mycolic acids are composed of a meromycolic chain and an alpha-branch. Functional groups and carbon chain lengths vary depending on the genus, species and strain levels of bacteria. Corynebacteria also synthesize mycolic acids, called corynomycolic acids, which are shorter and less modified than mycobacterial mycolic acids. In mycobacteria, the biosynthetic pathway starts with de novo synthesis and elongation of fatty acids by FAS I and FAS II, respectively. FAS II products undergo further elongation, desaturation and modification to produce meromycolic acids, while carboxylation of very-long-chain acyl-CoA further elongated by FAS I yields carboxyacyl-CoA (alpha-branch). Mycolic beta-ketoester formed by condensation of the activated meromycolic chain and the carboxylated acyl chain, upon reduction, leads to the mature mycolate, TMM (trehalose monomycolate). Mycolyltransferase (Ag85) then catalyzes the transfer of a mycolate from TMM to the cell wall arabinogalactan and to other TMMs to form mAGP and TDM (trehalose dimycolate), respectively.

## Reactions
- Malonyl-CoA + Acyl-carrier protein => Malonyl-[acyl-carrier protein]. Malonyl-CoA + Acyl-carrier protein <=> CoA + Malonyl-[acyl-carrier protein] (R01626, EC 2.3.1.39). Catalysed by [acyl-carrier-protein] S-malonyltransferase: fabD (HLK68_06485).
- Apo-[acyl-carrier protein] => Acyl-carrier protein. CoA + Apo-[acyl-carrier protein] <=> Adenosine 3',5'-bisphosphate + Acyl-carrier protein (R01625, EC 2.7.8.7). Catalysed by holo-[acyl-carrier protein] synthase: acpS (HLK68_06645).

## Other genes on the map
- acpP (HLK68_05985): acyl carrier protein [K02078]
